Carbohydrate-active enzymes of one genome, by CAZy family (locus or protein name [GenBank protein]).
Glycoside Hydrolases (GH) in 35 proteins; GlycosylTransferases (GT) in 123 proteins; Carbohydrate Esterases (CE) in 5 proteins; Carbohydrate-Binding Modules (CBM) in 7 proteins

GH1 (2): J5X98_07655 [QZZ22254.1]; J5X98_20675 [QZZ23691.1]
GH3 (1): J5X98_10220 [QZZ22693.1]
GH10 (1): J5X98_00615 [QZZ21050.1]
GH13 (4): J5X98_04165 [QZZ21660.1]; J5X98_11880 (TreS) [QZZ22978.1]; J5X98_09125 (TreY) [QZZ22507.1]; J5X98_26095 [QZZ20657.1]
GH19 (2): J5X98_04310 [QZZ21687.1]; J5X98_00630 [QZZ21053.1]
GH23 (1): J5X98_22460 [QZZ23716.1]
GH31 (1): J5X98_11590 [QZZ22926.1]
GH38 (1): J5X98_15310 [QZZ18824.1]
GH57 (3): J5X98_07780 [QZZ22277.1]; J5X98_26985 [QZZ20809.1]; J5X98_23160 [QZZ20141.1]
GH65 (1): J5X98_09615 (PgmB) [QZZ22589.1]
GH73 (1): J5X98_00150 [QZZ20968.1]
GH77 (1): J5X98_13785 (MalQ) [QZZ18567.1]
GH100 (3): J5X98_16925 (fragment) [QZZ23621.1]; J5X98_18490 [QZZ19360.1]; J5X98_18680 (fragment) [QZZ19391.1]
GH102 (1): J5X98_26355 [QZZ23789.1]
GH116 (1): J5X98_15910 [QZZ18928.1]
GH133 (2): J5X98_20615 [QZZ19706.1]; J5X98_23385 [QZZ23736.1]
GH148 (1): J5X98_20065 [QZZ19613.1]
GH176 (1): J5X98_26495 [QZZ23791.1]
GHnc (4): J5X98_15940 (fragment) [QZZ23603.1]; J5X98_21165 [QZZ19799.1]; J5X98_07955 [QZZ22305.1]; J5X98_18160 [QZZ19300.1]
GT1 (2): J5X98_20535 [QZZ19693.1]; J5X98_20530 [QZZ19692.1]
GT2 (54): J5X98_24765 [QZZ20417.1]; J5X98_24785 [QZZ20421.1]; J5X98_02965 [QZZ21448.1]; J5X98_19645 [QZZ19541.1]; J5X98_15270 [QZZ18816.1]; J5X98_10860 [QZZ22801.1]; J5X98_10865 [QZZ22802.1]; J5X98_20395 [QZZ19670.1]; J5X98_11950 [QZZ22992.1]; J5X98_22160 [QZZ19971.1]; J5X98_02895 [QZZ21434.1]; J5X98_15935 [QZZ23602.1]; J5X98_26545 (fragment) [QZZ20733.1]; J5X98_24715 [QZZ20409.1]; J5X98_15255 [QZZ18813.1]; J5X98_24790 [QZZ20422.1]; J5X98_13635 [QZZ23277.1]; J5X98_24795 [QZZ20423.1]; J5X98_00620 [QZZ21051.1]; J5X98_15275 [QZZ18817.1]; J5X98_20680 [QZZ23692.1]; J5X98_16945 [QZZ19096.1]; J5X98_20520 [QZZ19690.1]; J5X98_02935 [QZZ21442.1]; J5X98_24780 [QZZ20420.1]; J5X98_17030 [QZZ19111.1]; J5X98_06830 [QZZ22108.1]; J5X98_22665 [QZZ20059.1]; J5X98_15265 [QZZ18815.1]; J5X98_03120 [QZZ21476.1]; J5X98_15280 [QZZ18818.1]; J5X98_08910 [QZZ22470.1]; J5X98_06780 [QZZ22099.1]; J5X98_23770 [QZZ20248.1]; J5X98_05865 [QZZ21945.1]; J5X98_06770 (fragment) [QZZ22097.1]; J5X98_02925 [QZZ21440.1]; J5X98_06920 [QZZ23418.1]; J5X98_12020 [QZZ23002.1]; J5X98_18895 [QZZ19424.1]; J5X98_05220 [QZZ21839.1]; J5X98_23775 [QZZ20249.1]; J5X98_06735 [QZZ22090.1]; J5X98_26485 [QZZ20727.1]; J5X98_22545 [QZZ20040.1]; J5X98_02355 [QZZ23331.1]; J5X98_15260 [QZZ18814.1]; J5X98_19670 [QZZ19546.1]; J5X98_15250 [QZZ18812.1]; J5X98_22680 [QZZ20062.1]; J5X98_24700 (fragment) [QZZ23767.1]; J5X98_20595 [QZZ23689.1]; J5X98_02960 [QZZ21447.1]; J5X98_23665 [QZZ20227.1]
GT4 (37): J5X98_26935 (fragment) [QZZ23803.1]; J5X98_23355 [QZZ20177.1]; J5X98_20465 [QZZ19681.1]; J5X98_23680 [QZZ20230.1]; J5X98_06215 [QZZ22001.1]; J5X98_23675 [QZZ20229.1]; J5X98_06690 [QZZ22082.1]; J5X98_06725 [QZZ23414.1]; J5X98_20525 [QZZ19691.1]; J5X98_06705 [QZZ22085.1]; J5X98_22635 [QZZ20054.1]; J5X98_23670 [QZZ20228.1]; J5X98_22660 [QZZ20058.1]; J5X98_19655 [QZZ19543.1]; J5X98_06700 [QZZ22084.1]; J5X98_21805 (fragment) [QZZ19909.1]; J5X98_23690 [QZZ20232.1]; J5X98_15560 [QZZ18870.1]; J5X98_04555 [QZZ21723.1]; J5X98_22670 [QZZ20060.1]; J5X98_22800 [QZZ20081.1]; J5X98_22700 [QZZ20064.1]; J5X98_21565 [QZZ19870.1]; J5X98_10040 [QZZ22665.1]; J5X98_22675 [QZZ20061.1]; J5X98_21560 [QZZ19869.1]; J5X98_02475 [QZZ21365.1]; J5X98_06710 [QZZ22086.1]; J5X98_24730 [QZZ20412.1]; J5X98_06685 [QZZ22081.1]; J5X98_27305 [QZZ20866.1]; J5X98_22695 [QZZ23722.1]; J5X98_22125 [QZZ19965.1]; J5X98_15010 [QZZ18767.1]; J5X98_12725 [QZZ23533.1]; J5X98_06800 [QZZ22102.1]; J5X98_20475 [QZZ19683.1]
GT5 (2): J5X98_08740 (GlgA) [QZZ22441.1]; J5X98_23115 (GlgA) [QZZ20133.1]
GT9 (1): J5X98_27755 [QZZ20918.1]
GT19 (1): J5X98_15385 (LpxB) [QZZ23590.1]
GT21 (1): J5X98_04125 [QZZ21654.1]
GT26 (4): J5X98_04610 [QZZ23370.1]; J5X98_14635 [QZZ18709.1]; J5X98_06625 [QZZ22070.1]; J5X98_27730 (fragment) [QZZ20913.1]
GT28 (2): J5X98_21055 (MurG) [QZZ19778.1]; J5X98_07650 [QZZ22253.1]
GT35 (2): J5X98_15530 (GlgP) [QZZ18865.1]; J5X98_17790 [QZZ19242.1]
GT39 (1): J5X98_08130 [QZZ22335.1]
GT41 (3): J5X98_18630 [QZZ19382.1]; J5X98_20670 [QZZ19716.1]; J5X98_12775 [QZZ23534.1]
GT51 (4): J5X98_14695 [QZZ18720.1]; J5X98_10900 (PbpC) [QZZ22809.1]; J5X98_08775 [QZZ22448.1]; J5X98_15780 [QZZ23597.1]
GT60 (1): J5X98_05750 [QZZ21927.1]
GT102 (1): J5X98_00585 [QZZ21044.1]
GT119 (2): J5X98_10475 (RodA) [QZZ23491.1]; J5X98_09525 [QZZ22574.1]
GT121 (1): J5X98_06195 [QZZ21998.1]
GTnc (4): J5X98_24760 [QZZ20416.1]; J5X98_00935 [QZZ21111.1]; J5X98_23765 [QZZ20247.1]; J5X98_01425 [QZZ21194.1]
CE4 (3): J5X98_12310 [QZZ23049.1]; J5X98_23040 (PuuE) [QZZ20121.1]; J5X98_13280 [QZZ23218.1]
CE9 (1): J5X98_16370 (NagA) [QZZ23610.1]
CE11 (1): J5X98_15400 [QZZ18840.1]
CBM13 (1): J5X98_08650 [QZZ22430.1]
CBM48+GH13 (3): J5X98_08525 (GlgX) [QZZ22408.1]; J5X98_10890 (GlgB) [QZZ22807.1]; J5X98_14860 (TreZ) [QZZ18745.1]
CBM50 (2): J5X98_24585 [QZZ23762.1]; J5X98_06330 [QZZ22023.1]
CBM50+CBM50 (1): J5X98_23335 [QZZ20175.1]

Name of this entry: Leptothermofonsia sichuanensis E412.